# Acidilobus aceticus JCM 11320

Carbohydrate-active enzymes of this genome, by CAZy family (locus or protein name [GenBank protein]).
Taxonomy ID: 105851
Lineage: cellular organisms; Archaea; Thermoproteati; Thermoproteota; Thermoprotei; Acidilobales; Acidilobaceae; Acidilobus
Glycoside Hydrolases (GH) in 18 proteins; GlycosylTransferases (GT) in 37 proteins; Carbohydrate Esterases (CE) in 1 proteins

GH1
  JCM11320_06980 (BgaS) [BGR79076.1]
GH3
  JCM11320_06860 [BGR79064.1]
GH5
  JCM11320_00340 [BGR78412.1]
GH12
  JCM11320_07230 [BGR79101.1]
  JCM11320_06940 [BGR79072.1]
  JCM11320_06880 [BGR79066.1]
GH13
  JCM11320_03800 [BGR78758.1]
GH15
  JCM11320_11540 [BGR79532.1]
  JCM11320_11730 [BGR79551.1]
GH31
  JCM11320_00730 [BGR78451.1]
GH36
  JCM11320_14590 [BGR79837.1]
GH38
  JCM11320_06740 [BGR79052.1]
GH57
  JCM11320_11690 [BGR79547.1]
  JCM11320_01250 [BGR78503.1]
  JCM11320_11810 [BGR79559.1]
GH77
  JCM11320_02020 (MalQ) [BGR78580.1]
GH116
  JCM11320_14270 [BGR79805.1]
GH122
  JCM11320_13410 [BGR79719.1]
GT2
  JCM11320_14840 [BGR79862.1]
  JCM11320_00960 [BGR78474.1]
  JCM11320_00750 [BGR78453.1]
  JCM11320_12720 [BGR79650.1]
  JCM11320_14810 [BGR79859.1]
  JCM11320_08920 [BGR79270.1]
  JCM11320_14880 (fragment) [BGR79866.1]
  JCM11320_15040 [BGR79882.1]
  JCM11320_14850 (fragment) [BGR79863.1]
  JCM11320_14570 [BGR79835.1]
  JCM11320_08900 [BGR79268.1]
  JCM11320_10110 [BGR79389.1]
  JCM11320_08770 [BGR79255.1]
GT4
  JCM11320_14890 [BGR79867.1]
  JCM11320_13790 [BGR79757.1]
  JCM11320_07220 [BGR79100.1]
  JCM11320_14980 [BGR79876.1]
  JCM11320_14990 [BGR79877.1]
  JCM11320_13050 [BGR79683.1]
  JCM11320_15000 [BGR79878.1]
  JCM11320_00220 [BGR78400.1]
  JCM11320_14920 (fragment) [BGR79870.1]
  JCM11320_14730 [BGR79851.1]
  JCM11320_14820 (fragment) [BGR79860.1]
  JCM11320_14830 (fragment) [BGR79861.1]
  JCM11320_14910 (fragment) [BGR79869.1]
GT5
  JCM11320_11820 [BGR79560.1]
GT20
  JCM11320_00970 [BGR78475.1]
GT35
  JCM11320_03810 [BGR78759.1]
GT66
  JCM11320_10960 [BGR79474.1]
  JCM11320_00120 [BGR78390.1]
GT115
  JCM11320_08750 [BGR79253.1]
GTnc
  JCM11320_14940 [BGR79872.1]
  JCM11320_14960 (fragment) [BGR79874.1]
  JCM11320_14950 [BGR79873.1]
  JCM11320_14860 [BGR79864.1]
  JCM11320_03910 [BGR78769.1]
CE9
  JCM11320_06480 (NagA) [BGR79026.1]